Sesquiterpenoid and triterpenoid biosynthesis - Vigna unguiculata (cowpea)
KEGG pathway vun00909
Organism: Vigna unguiculata (cowpea) (Eukaryotes > Plants > Eudicots > Pea family)
Projected from a reference pathway through KEGG orthologs, so not all of it need apply to this organism.
Class: Metabolism > Metabolism of terpenoids and polyketides

[Reactions]
* trans,trans-Farnesyl diphosphate => Presqualene diphosphate. 2 trans,trans-Farnesyl diphosphate <=> Diphosphate + Presqualene diphosphate (R00702, EC 2.5.1.21). Catalysed by farnesyl-diphosphate farnesyltransferase: 114169582.
* Presqualene diphosphate => Squalene. Presqualene diphosphate + NADPH + H+ <=> Diphosphate + Squalene + NADP+ (R02872, EC 2.5.1.21). Catalysed by farnesyl-diphosphate farnesyltransferase: 114169582.
* Squalene => (S)-2,3-Epoxysqualene. Squalene + Oxygen + [Reduced NADPH---hemoprotein reductase] <=> (S)-2,3-Epoxysqualene + [Oxidized NADPH---hemoprotein reductase] + H2O (R02874, EC 1.14.14.17). Catalysed by squalene monooxygenase: 114164844, 114175615, 114188185, 114188948, 114194766.
* (S)-2,3-Epoxysqualene <=> Lupeol (R06466, EC 5.4.99.41). Catalysed by lupeol synthase: 114178348, 114181519.
* (S)-2,3-Epoxysqualene <=> beta-Amyrin (R06469, EC 5.4.99.39). Catalysed by beta-amyrin synthase: 114167020.
* beta-Amyrin => 24-Hydroxy-beta-amyrin. beta-Amyrin + [Reduced NADPH---hemoprotein reductase] + Oxygen <=> 24-Hydroxy-beta-amyrin + [Oxidized NADPH---hemoprotein reductase] + H2O (R09604, EC 1.14.14.134). Catalysed by beta-amyrin 24-hydroxylase: 114182983.
* trans,trans-Farnesyl diphosphate => (-)-Germacrene D. trans,trans-Farnesyl diphosphate <=> (-)-Germacrene D + Diphosphate (R07648, EC 4.2.3.75). Catalysed by (-)-germacrene D synthase: synthase-like, 114185022, 114185023.
* trans,trans-Farnesyl diphosphate => Nerolidol. trans,trans-Farnesyl diphosphate + H2O <=> Nerolidol + Diphosphate (R08374, EC 4.2.3.48). Catalysed by (3S,6E)-nerolidol synthase: 114177509, 114178712, 114178713, 114179677.
* trans,trans-Farnesyl diphosphate => alpha-Farnesene. trans,trans-Farnesyl diphosphate <=> alpha-Farnesene + Diphosphate (R08696, EC 4.2.3.46). Catalysed by alpha-farnesene synthase: 114170633.
* (2E,6E)-Farnesol => 2-trans,6-trans-Farnesal. (2E,6E)-Farnesol + NAD+ <=> 2-trans,6-trans-Farnesal + NADH + H+ (R10412, EC 1.1.1.354). Catalysed by NAD+-dependent farnesol dehydrogenase: FLDH (114196187).

[Other genes on the map]
* 114170246: (-)-germacrene
* synthase: [EC:4.2.3.75]
* 114170247: (-)-germacrene
* 114170534: (-)-germacrene
* 114170536: (-)-germacrene
* 114183647: (-)-germacrene
